MapMan bin: Cell wall organisation > hemicellulose > arabinogalactan > modification
Species: Schrenkiella parvula
Database: MapMan bin assignment (PLAZA 5.0)
Identifier: 21.2.5.2
Parent bin: Cell wall organisation > hemicellulose > arabinogalactan
Child terms with annotated genes: Cell wall organisation > hemicellulose > arabinogalactan > modification > beta-1,3-galactosidase (GH43) (2)

Cell wall organisation > hemicellulose > arabinogalactan > modification > beta-1,3-galactosidase (GH43) (2):
Sp2g29110, Sp5g12230
